D-Amino acid metabolism - Neodiprion virginianus
KEGG pathway nvg00470
Organism: Neodiprion virginianus (Eukaryotes > Animals > Insects > Hymenoptera)
The steps and any description are KEGG's general ones. This genome's genes are matched to them by orthology.
Only part of this genome's gene assignments is listed here.
Class: Metabolism > Metabolism of other amino acids

[Reactions]
* cis-4-Hydroxy-D-proline => 1-Pyrroline-4-hydroxy-2-carboxylate. cis-4-Hydroxy-D-proline + Oxygen <=> 1-Pyrroline-4-hydroxy-2-carboxylate + Hydrogen peroxide (R04221, EC 1.4.3.3). Catalysed by D-amino-acid oxidase: Daao2 (124306880).
* D-Ornithine => 5-Amino-2-oxopentanoic acid. D-Ornithine + H2O + Oxygen <=> 5-Amino-2-oxopentanoic acid + Ammonia + Hydrogen peroxide (R02457, EC 1.4.3.3). Catalysed by D-amino-acid oxidase: Daao2.
* D-Arginine => 5-Guanidino-2-oxopentanoate. D-Arginine + H2O + Oxygen <=> 5-Guanidino-2-oxopentanoate + Ammonia + Hydrogen peroxide (R02923, EC 1.4.3.3). Catalysed by D-amino-acid oxidase: Daao2.
* D-Aspartate => Oxaloacetate. D-Aspartate + H2O + Oxygen <=> Oxaloacetate + Ammonia + Hydrogen peroxide (R00359, EC 1.4.3.1). Catalysed by D-aspartate oxidase: Daao1 (124297122).
* D-Glutamine => D-Glutamate. D-Glutamine + H2O <=> D-Glutamate + Ammonia (R01579, EC 3.5.1.2). Catalysed by glutaminase: GLS (124298464).
* D-Proline => 1-Pyrroline-2-carboxylate. D-Proline + Oxygen <=> 1-Pyrroline-2-carboxylate + Hydrogen peroxide (R02894, EC 1.4.3.3). Catalysed by D-amino-acid oxidase: Daao2.
